Organism: Caballeronia fortuita. Proteins placed by automatic annotation (unreviewed entries).

Member: carnitine 3-dehydrogenase (EC 1.1.1.108). Genes: AWB77_02660 (A0A158BCR3)
  carnitine + NAD(+) = 3-dehydrocarnitine + NADH + H(+) [RHEA:19265]

Pathway: carnitine metabolism (amine and polyamine metabolism) in Caballeronia fortuita.
